D-gluconate degradation in Arabis nemorensis

Class: Carbohydrate acid metabolism. Proteins placed by automatic annotation (unreviewed entries).

Member: gluconokinase (EC 2.7.1.12). Genes: ANE_LOCUS20730 (A0A565C9F0)
  D-gluconate + ATP = 6-phospho-D-gluconate + ADP + H(+) [RHEA:19433]
